Pathway: Aminoacyl-tRNA biosynthesis - Oenococcus alcoholitolerans
KEGG pathway oao00970
Organism: Oenococcus alcoholitolerans (Prokaryotes > Bacteria > Bacilli > Oenococcus)
The steps and any description are KEGG's general ones. This genome's genes are matched to them by orthology.
Only part of this genome's gene assignments is listed here.
Class: Genetic Information Processing > Translation

[Reactions]
- L-Asparagine => L-Asparaginyl-tRNA(Asn). ATP + L-Asparagine + tRNA(Asn) <=> AMP + Diphosphate + L-Asparaginyl-tRNA(Asn) (R03648, EC 6.1.1.22). Catalysed by asparaginyl-tRNA synthetase: asnS (ACKP2L_04105).
- L-Asparaginyl-tRNA(Asn) => L-Aspartyl-tRNA(Asn). L-Asparaginyl-tRNA(Asn) + L-Glutamate + Orthophosphate + ADP <=> L-Aspartyl-tRNA(Asn) + L-Glutamine + ATP + H2O (R04212, EC 6.3.5.6). Catalysed by aspartyl-tRNA(Asn)/glutamyl-tRNA(Gln) amidotransferase subunit B: gatB (ACKP2L_01205).
- L-Glutamate => L-Glutamyl-tRNA(Gln). ATP + L-Glutamate + tRNA(Gln) <=> AMP + Diphosphate + L-Glutamyl-tRNA(Gln) (R03651, EC 6.1.1.24). Catalysed by nondiscriminating glutamyl-tRNA synthetase: gltX (ACKP2L_01460).
- Glutaminyl-tRNA => L-Glutamyl-tRNA(Gln). Glutaminyl-tRNA + L-Glutamate + Orthophosphate + ADP <=> L-Glutamyl-tRNA(Gln) + L-Glutamine + ATP + H2O (R03905, EC 6.3.5.7). Catalysed by aspartyl-tRNA(Asn)/glutamyl-tRNA(Gln) amidotransferase subunit B: gatB.
- L-Lysine => L-Lysyl-tRNA. ATP + L-Lysine + tRNA(Lys) <=> AMP + Diphosphate + L-Lysyl-tRNA (R03658, EC 6.1.1.6). Catalysed by lysyl-tRNA synthetase, class II: lysS (ACKP2L_08050).
- L-Serine => L-Seryl-tRNA(Ser). ATP + L-Serine + tRNA(Ser) <=> AMP + Diphosphate + L-Seryl-tRNA(Ser) (R03662, EC 6.1.1.11). Catalysed by seryl-tRNA synthetase: serS (ACKP2L_02135).
- L-Tryptophan => L-Tryptophanyl-tRNA(Trp). ATP + L-Tryptophan + tRNA(Trp) <=> AMP + Diphosphate + L-Tryptophanyl-tRNA(Trp) (R03664, EC 6.1.1.2). Catalysed by tryptophanyl-tRNA synthetase: trpS (ACKP2L_00890).
- L-Glutamate => L-Glutamyl-tRNA(Glu). tRNA(Glu) + L-Glutamate + ATP <=> L-Glutamyl-tRNA(Glu) + Diphosphate + AMP (R05578, EC 6.1.1.24). Catalysed by nondiscriminating glutamyl-tRNA synthetase: gltX.
- L-Serine => L-Seryl-tRNA(Sec). ATP + L-Serine + tRNA(Sec) <=> AMP + Diphosphate + L-Seryl-tRNA(Sec) (R08218, EC 6.1.1.11). Catalysed by seryl-tRNA synthetase: serS.
